Chorismate biosynthesis in Streptomyces kasugaensis

Class: Metabolic intermediate biosynthesis. Proteins placed by automatic annotation (unreviewed entries).

Sub-pathway: chorismate from D-erythrose 4-phosphate and phosphoenolpyruvate
Step 1 of 7: 3-deoxy-7-phosphoheptulonate synthase (EC 2.5.1.54). Genes: EYS09_31040 (A0A4Q9HN82), EYS09_26880 (A0A4Q9HPP9), EYS09_18330 (A0A4Q9HTA6)
  D-erythrose 4-phosphate + phosphoenolpyruvate + H2O = 7-phospho-2-dehydro-3-deoxy-D-arabino-heptonate + phosphate [RHEA:14717]
Step 2 of 7: 3-dehydroquinate synthase (EC 4.2.3.4). Genes: aroB (EYS09_13675, A0A4Q9HVA1)
  7-phospho-2-dehydro-3-deoxy-D-arabino-heptonate = 3-dehydroquinate + phosphate [RHEA:21968]
Step 3 of 7: 3-dehydroquinate dehydratase (EC 4.2.1.10). Genes: aroQ (EYS09_13670, A0A4Q9HVG2)
  3-dehydroquinate = 3-dehydroshikimate + H2O [RHEA:21096]
Step 5 of 7: shikimate kinase (EC 2.7.1.71). Genes: aroK (EYS09_13680, A0A4Q9HX37)
  shikimate + ATP = 3-phosphoshikimate + ADP + H(+) [RHEA:13121]
Step 6 of 7: 3-phosphoshikimate 1-carboxyvinyltransferase (EC 2.5.1.19). Genes: aroA (EYS09_23645, A0A4Q9HQP3)
  3-phosphoshikimate + phosphoenolpyruvate = 5-O-(1-carboxyvinyl)-3-phosphoshikimate + phosphate [RHEA:21256]
Step 7 of 7: chorismate synthase (EC 4.2.3.5). Genes: aroC (EYS09_13685, A0A4Q9HXU5)
  5-O-(1-carboxyvinyl)-3-phosphoshikimate = chorismate + phosphate [RHEA:21020]
